Glycine cleavage in Rubrobacter xylanophilus DSM 9941

Genome GCF_000014185.1 (Actinomycetota); 5 of 5 orthologous groups present.

- GcvP1, Glycine cleavage system protein P (pyridoxal-binding), N-terminal domain (COG0403; EC 1.4.4.2): RXYL_RS15905 (WP_011566096.1, 429 aa)
- GcvP2, Glycine cleavage system protein P (pyridoxal-binding), C-terminal domain (COG1003; EC 1.4.4.2): RXYL_RS15900 (WP_011566095.1, 471 aa)
- GcvT, Glycine cleavage system protein T (aminomethyltransferase) (COG0404; EC 2.1.2.10): RXYL_RS00980 (WP_011563188.1, 462 aa), RXYL_RS01065 (WP_232203514.1, 455 aa), RXYL_RS02370 (WP_011563462.1, 440 aa), RXYL_RS03815 (WP_011563748.1, 812 aa), RXYL_RS03825 (WP_011563750.1, 401 aa), RXYL_RS03840 (WP_011563753.1, 442 aa), RXYL_RS07970 (WP_011564544.1, 457 aa), RXYL_RS15895 (WP_232203509.1, 369 aa), RXYL_RS17885 (WP_198004816.1, 199 aa), RXYL_RS18970 (WP_011565431.1, 977 aa)
- GcvH, Glycine cleavage system protein H (lipoate-binding) (COG0509): RXYL_RS15890 (WP_011566093.1, 126 aa)
- Lpd, Dihydrolipoyl dehydrogenase (COG1249; EC 1.8.1.4): RXYL_RS08970 (WP_011564741.1, 448 aa), RXYL_RS08980 (WP_011564743.1, 548 aa), RXYL_RS12700 (WP_011565475.1, 471 aa), RXYL_RS17365 (WP_232203579.1, 344 aa)
